Organism: Streptomyces glebosus. Proteins placed by automatic annotation (unreviewed entries).

Sub-pathway: L-homoserine from L-aspartate
Step 1 of 3: aspartate kinase (EC 2.7.2.4). Genes: Sgleb_37840 (A0A640SWF1)
  L-aspartate + ATP = 4-phospho-L-aspartate + ADP [RHEA:23776]
Step 2 of 3: aspartate-semialdehyde dehydrogenase (EC 1.2.1.11). Genes: asd_1 (Sgleb_37850, A0A640SXG6), asd_2 (Sgleb_49740, A0A640SZQ4)
  L-aspartate 4-semialdehyde + phosphate + NADP(+) = 4-phospho-L-aspartate + NADPH + H(+) [RHEA:24284]
Step 3 of 3: homoserine dehydrogenase (EC 1.1.1.3). Genes: Sgleb_24000 (A0A640SSD0)
  L-homoserine + NAD(+) = L-aspartate 4-semialdehyde + NADH + H(+) [RHEA:15757]
  L-homoserine + NADP(+) = L-aspartate 4-semialdehyde + NADPH + H(+) [RHEA:15761]

Sub-pathway: L-methionine from L-homocysteine (MetE route)
Step 1 of 1: 5-methyltetrahydropteroyltriglutamate--homocysteine S-methyltransferase (EC 2.1.1.14). Genes: metE (Sgleb_15660, A0A640SQ20)
  5-methyltetrahydropteroyltri-L-glutamate + L-homocysteine = tetrahydropteroyltri-L-glutamate + L-methionine [RHEA:21196]

Sub-pathway: L-methionine from L-homocysteine (MetH route)
Step 1 of 1: methionine synthase (EC 2.1.1.13). Genes: Sgleb_61490 (A0A640T4Y1)
  (6S)-5-methyl-5,6,7,8-tetrahydrofolate + L-homocysteine = (6S)-5,6,7,8-tetrahydrofolate + L-methionine [RHEA:11172]

Pathway: L-methionine biosynthesis via de novo pathway (amino-acid biosynthesis) in Streptomyces glebosus.
